D-ribose degradation in Vibrio halioticoli NBRC 102217

Class: Carbohydrate metabolism. Proteins placed by automatic annotation (unreviewed entries).

Sub-pathway: D-ribose 5-phosphate from beta-D-ribopyranose
Step 1 of 2: D-ribose pyranase (EC 5.4.99.62). Genes: rbsD (VHA01S_012_00320, V5FGC4)
  beta-D-ribopyranose = beta-D-ribofuranose [RHEA:25432]
Step 2 of 2: ribokinase (EC 2.7.1.15). Genes: rbsK (VHA01S_012_00280, V5FIY7)
  D-ribose + ATP = D-ribose 5-phosphate + ADP + H(+) [RHEA:13697]
